GMP biosynthesis via salvage pathway in Escherichia coli APEC O1

Class: Purine metabolism. Proteins placed by automatic annotation (unreviewed entries).

Member: inosine kinase (EC 2.7.1.73). Genes: gsk (APECO1_1538, A0A0H2YXA5)
  inosine + ATP = IMP + ADP + H(+) [RHEA:21140]
  guanosine + ATP = GMP + ADP + H(+) [RHEA:27710]
